A KEGG organism pathway
Organism: Marinilactibacillus sp. 15R (Prokaryotes > Bacteria > Bacilli > Marinilactibacillus)
The steps and any description are KEGG's general ones. This genome's genes are matched to them by orthology.

Reactions
  dTDP-4-dehydro-beta-L-rhamnose => dTDP-L-rhamnose. dTDP-L-rhamnose + NADP+ <=> dTDP-4-dehydro-beta-L-rhamnose + NADPH + H+ (R02777, EC 1.1.1.133). Catalysed by dTDP-4-dehydrorhamnose reductase: BKP56_03710.
  D-Glucose 1-phosphate <=> D-Glucose 6-phosphate (R08639, EC 5.4.2.2). Catalysed by phosphoglucomutase: BKP56_05845.
  1D-myo-Inositol 3-phosphate => myo-Inositol. 1D-myo-Inositol 3-phosphate + H2O <=> myo-Inositol + Orthophosphate (R01187, EC 3.1.3.25). Catalysed by myo-inositol-1(or 4)-monophosphatase: BKP56_08120.
  D-Glucose => D-Glucose 6-phosphate. ATP + D-Glucose <=> ADP + D-Glucose 6-phosphate (R00299, EC 2.7.1.2). Catalysed by glucokinase: BKP56_10020.

The pathway described above: Streptomycin biosynthesis - Marinilactibacillus sp. 15R
KEGG pathway marr00521
Class: Metabolism > Biosynthesis of other secondary metabolites

Streptomycin is an aminocyclitol-aminoglycoside antibiotic produced by Streptomyces griseus. Streptomycin consists of aminocyclitol (streptidine), 6-deoxyhexose (streptose), and N-methyl-L-glucosamine moieties, which are formed by independent biosynthetic pathways. All of the moieties are derived from D-glucose. The streptidine moiety is synthesized via myo-inositol, which is then oxidized at C-1 and transaminated to give scyllo-inosamine. After phosphorylation, the compound is transamidinated by arginine. The same procedure is repeated at the C-3 position. The streptose moiety is made from D-glucose via a dTDP-glucose pathway. The exact biosynthetic route for the N-methyl-L-glucosamine moiety is unknown, though the biosynthetic gene cluster have been proposed.
